Riboflavin biosynthesis in Heterobasidion irregulare TC 32-1

Class: Cofactor biosynthesis. Proteins placed by automatic annotation (unreviewed entries).

Sub-pathway: 2-hydroxy-3-oxobutyl phosphate from D-ribulose 5-phosphate
Step 1 of 1: 3,4-dihydroxy-2-butanone-4-phosphate synthase (EC 4.1.99.12). Genes: HETIRDRAFT_387644 (W4K0K8)
  D-ribulose 5-phosphate = (2S)-2-hydroxy-3-oxobutyl phosphate + formate + H(+) [RHEA:18457]

Sub-pathway: riboflavin from 2-hydroxy-3-oxobutyl phosphate and 5-amino-6-(D-ribitylamino)uracil
Step 1 of 2: 6,7-dimethyl-8-ribityllumazine synthase (EC 2.5.1.78). Genes: HETIRDRAFT_60144 (W4KKA7)
  (2S)-2-hydroxy-3-oxobutyl phosphate + 5-amino-6-(D-ribitylamino)uracil = 6,7-dimethyl-8-(1-D-ribityl)lumazine + phosphate + 2 H2O + H(+) [RHEA:26152]
